# Pyrimidine metabolism - Pempheris klunzingeri
KEGG pathway pklu00240
Organism: Pempheris klunzingeri (Eukaryotes > Animals > Fishes > other Teleostei)
The steps and any description are KEGG's general ones. This genome's genes are matched to them by orthology.
Only part of this genome's gene assignments is listed here.
Class: Metabolism > Nucleotide metabolism

[Pyrimidine ribonucleotide biosynthesis, UMP => UDP/UTP,CDP/CTP (module M00052, complete in this genome)]
Step 1: UMP <=> UDP. ATP + UMP <=> ADP + UDP (R00158, EC 2.7.4.14). Catalysed by UMP-CMP kinase: cmpk1 (139214101).
Step 2: UDP <=> UTP. ATP + UDP <=> ADP + UTP (R00156, EC 2.7.4.6). Catalysed by nucleoside-diphosphate kinase: nme7 (139202239), nme3 (139216241), nme4 (139216345), 139216530, nme6 (139218004), 139220004.
Step 3: UTP => CTP. ATP + UTP + Ammonia <=> ADP + Orthophosphate + CTP (R00571, EC 6.3.4.2). Catalysed by CTP synthase: 139205543, ctps1a (139215496). Alternatively: ATP + UTP + L-Glutamine + H2O <=> ADP + Orthophosphate + CTP + L-Glutamate (R00573, EC 6.3.4.2). Catalysed by CTP synthase: 139205543, ctps1a.
Step 4: CTP <=> CDP. ATP + CDP <=> ADP + CTP (R00570, EC 2.7.4.6). Catalysed by nucleoside-diphosphate kinase: nme7, nme3, nme4, 139216530, nme6, 139220004.

[Pyrimidine deoxyribonucleotide biosynthesis, UDP => dTTP (module M00938, complete in this genome)]
Step 1: UDP => dUDP. dUDP + Thioredoxin disulfide + H2O <=> Thioredoxin + UDP (R02018, EC 1.17.4.1). Catalysed by ribonucleoside-diphosphate reductase subunit M2: rrm2b (139215332), 139217608, rrm2 (139217609).
Step 2: dUDP <=> dUTP. ATP + dUDP <=> ADP + dUTP (R02331, EC 2.7.4.6). Catalysed by nucleoside-diphosphate kinase: nme7, nme3, nme4, 139216530, nme6, 139220004.
Step 3: dUTP => dUMP. dUTP + H2O <=> dUMP + Diphosphate (R02100, EC 3.6.1.23). Catalysed by dUTP diphosphatase: dut (139200527).
Step 4: dUMP => dTMP. Reaction R02101 or R06613.
Step 5: dTMP => dTDP. ATP + dTMP <=> ADP + dTDP (R02094, EC 2.7.4.9). Catalysed by dTMP kinase: dtymk (139202822).
Step 6: dTDP <=> dTTP. ATP + dTDP <=> ADP + dTTP (R02093, EC 2.7.4.6). Catalysed by nucleoside-diphosphate kinase: nme7, nme3, nme4, 139216530, nme6, 139220004.

[De novo pyrimidine biosynthesis, glutamine (+ PRPP) => UMP (module M00051, partly present)]
Step 1: L-Glutamine => Carbamoyl phosphate. 2 ATP + L-Glutamine + HCO3- + H2O <=> 2 ADP + Orthophosphate + L-Glutamate + Carbamoyl phosphate (R00575, EC 6.3.5.5). Catalysed by carbamoyl-phosphate synthase / aspartate carbamoyltransferase / dihydroorotase: cad (139217635).
Step 2: Carbamoyl phosphate => N-Carbamoyl-L-aspartate. Carbamoyl phosphate + L-Aspartate <=> Orthophosphate + N-Carbamoyl-L-aspartate (R01397, EC 2.1.3.2). Catalysed by carbamoyl-phosphate synthase / aspartate carbamoyltransferase / dihydroorotase: cad.
Step 3: N-Carbamoyl-L-aspartate <=> (S)-Dihydroorotate. (S)-Dihydroorotate + H2O <=> N-Carbamoyl-L-aspartate (R01993, EC 3.5.2.3). Catalysed by carbamoyl-phosphate synthase / aspartate carbamoyltransferase / dihydroorotase: cad.
Step 4: (S)-Dihydroorotate <=> Orotate. (S)-Dihydroorotate + Quinone <=> Orotate + Hydroquinone (R01868, EC 1.3.5.2). Catalysed by dihydroorotate dehydrogenase: dhodh (139201798).
Step 5: Orotate + 5-Phospho-alpha-D-ribose 1-diphosphate <=> Orotidine 5'-phosphate. Orotidine 5'-phosphate + Diphosphate <=> Orotate + 5-Phospho-alpha-D-ribose 1-diphosphate (R01870, EC 2.4.2.10). Catalysed by uridine monophosphate synthetase: umps (139208268).
Step 6: Orotidine 5'-phosphate => UMP. Orotidine 5'-phosphate <=> UMP + CO2 (R00965, EC 4.1.1.23). Catalysed by uridine monophosphate synthetase: umps.

[Pyrimidine degradation, uracil => beta-alanine, thymine => 3-aminoisobutanoate (module M00046, partly present)]
Step 1: Uracil <=> 5,6-Dihydrouracil. 5,6-Dihydrouracil + NADP+ <=> Uracil + NADPH + H+ (R00978, EC 1.3.1.2). Catalysed by dihydropyrimidine dehydrogenase (NADP+): dpydb (139213926).
Step 2: 5,6-Dihydrouracil <=> 3-Ureidopropionate. Reaction R02269.
Step 3: 3-Ureidopropionate => beta-Alanine. 3-Ureidopropionate + H2O <=> beta-Alanine + CO2 + Ammonia (R00905, EC 3.5.1.6). Catalysed by beta-ureidopropionase: upb1 (139204032).
Step 4: New starting compound: Thymine <=> (R)-5,6-Dihydrothymine. (R)-5,6-Dihydrothymine + NADP+ <=> Thymine + NADPH + H+ (R01415, EC 1.3.1.2). Catalysed by dihydropyrimidine dehydrogenase (NADP+): dpydb.
Step 5: (R)-5,6-Dihydrothymine <=> (R)-3-Ureidoisobutyrate. Reaction R03055.
Step 6: (R)-3-Ureidoisobutyrate => (R)-3-Amino-2-methylpropanoate. (R)-3-Ureidoisobutyrate + H2O <=> (R)-3-Amino-2-methylpropanoate + CO2 + Ammonia (R04666, EC 3.5.1.6). Catalysed by beta-ureidopropionase: upb1.

[Deoxyribonucleotide biosynthesis, ADP/GDP/CDP/UDP => dATP/dGTP/dCTP/dUTP (module M00053, partly present)]
Step 1: ADP => dADP. dADP + Thioredoxin disulfide + H2O <=> Thioredoxin + ADP (R02017, EC 1.17.4.1). Catalysed by ribonucleoside-diphosphate reductase subunit M2: rrm2b, 139217608, rrm2.
Step 2: dADP => dATP. ATP + dADP <=> ADP + dATP (R01137, EC 2.7.4.6). Catalysed by nucleoside-diphosphate kinase: nme7, nme3, nme4, 139216530, nme6, 139220004.
Step 3: New starting compound: GDP => dGDP. dGDP + Thioredoxin disulfide + H2O <=> GDP + Thioredoxin (R02019, EC 1.17.4.1). Catalysed by ribonucleoside-diphosphate reductase subunit M2: rrm2b, 139217608, rrm2.
Step 4: dGDP => dGTP. ATP + dGDP <=> ADP + dGTP (R01857, EC 2.7.4.6). Catalysed by nucleoside-diphosphate kinase: nme7, nme3, nme4, 139216530, nme6, 139220004.
Step 5: New starting compound: CDP => dCDP. dCDP + Thioredoxin disulfide + H2O <=> Thioredoxin + CDP (R02024, EC 1.17.4.1). Catalysed by ribonucleoside-diphosphate reductase subunit M2: rrm2b, 139217608, rrm2.
Step 6: dCDP <=> dCTP. ATP + dCDP <=> ADP + dCTP (R02326, EC 2.7.4.6). Catalysed by nucleoside-diphosphate kinase: nme7, nme3, nme4, 139216530, nme6, 139220004.
Step 7: New starting compound: UDP => dUDP. Reaction R02018 (rrm2b, 139217608, rrm2), as in step 1 of module M00938.
Step 8: dUDP <=> dUTP. Reaction R02331 (nme7, nme3, nme4, 139216530, nme6, 139220004), as in step 2 of module M00938.

[Further reactions]
- Uridine => UMP. ATP + Uridine <=> ADP + UMP (R00964, EC 2.7.1.48). Catalysed by uridine kinase: uck2a (139202964), 139209317, uckl1b (139209387), uck2b (139214742), 139217735, uck1 (139218741).
- Uracil <=> Pseudouridine 5'-phosphate. Uracil + D-Ribose 5-phosphate <=> Pseudouridine 5'-phosphate + H2O (R01055, EC 4.2.1.70). Catalysed by pseudouridylate synthase / pseudouridine kinase: 139201552.
- Uridine => UMP. UTP + Uridine <=> UDP + UMP (R00967). Catalysed by uridine kinase: uck2a, 139209317, uckl1b, uck2b, 139217735, uck1.
- Uridine => UMP. GTP + Uridine <=> GDP + UMP (R00968, EC 2.7.1.48). Catalysed by uridine kinase: uck2a, 139209317, uckl1b, uck2b, 139217735, uck1.
- Uridine => UMP. ITP + Uridine <=> IDP + UMP (R00970). Catalysed by uridine kinase: uck2a, 139209317, uckl1b, uck2b, 139217735, uck1.
- Uridine <=> Uracil. Uridine + Orthophosphate <=> Uracil + alpha-D-Ribose 1-phosphate (R01876, EC 2.4.2.3). Catalysed by uridine phosphorylase: upp1 (139205306), upp2 (139208899).
- Uridine => UMP. dGTP + Uridine <=> dGDP + UMP (R01880). Catalysed by uridine kinase: uck2a, 139209317, uckl1b, uck2b, 139217735, uck1.
- Uridine => UMP. dTTP + Uridine <=> dTDP + UMP (R02097). Catalysed by uridine kinase: uck2a, 139209317, uckl1b, uck2b, 139217735, uck1.
- Uridine => UMP. dCTP + Uridine <=> dCDP + UMP (R02327). Catalysed by uridine kinase: uck2a, 139209317, uckl1b, uck2b, 139217735, uck1.
- Uridine => UMP. dUTP + Uridine <=> dUDP + UMP (R02332). Catalysed by uridine kinase: uck2a, 139209317, uckl1b, uck2b, 139217735, uck1.
- UDP => UMP. UDP + H2O <=> UMP + Orthophosphate (R00155, EC 3.6.1.5, 3.6.1.6). Catalysed by apyrase: entpd3 (139205376), entpd1 (139220415); ectonucleoside triphosphate diphosphohydrolase 5/6: entpd6 (139210495), entpd5a (139212130), 139217581; soluble calcium-activated nucleotidase 1: cant1a (139217356), cant1b (139225638); ectonucleoside triphosphate diphosphohydrolase 4: entpd4 (139204026).
- dUMP => dUDP. ATP + dUMP <=> ADP + dUDP (R02098, EC 2.7.4.9). Catalysed by dTMP kinase: dtymk.
- dUMP => Deoxyuridine. dUMP + H2O <=> Deoxyuridine + Orthophosphate (R02102, EC 3.1.3.89). Catalysed by 5'-deoxynucleotidase: hddc2 (139217701).
- Deoxyuridine => dUMP. ATP + Deoxyuridine <=> ADP + dUMP (R02099, EC 2.7.1.21). Catalysed by thymidine kinase: tk2 (139210810), tk1 (139225680).
- Deoxyuridine <=> Uracil. Deoxyuridine + Orthophosphate <=> Uracil + 2-Deoxy-D-ribose 1-phosphate (R02484, EC 2.4.2.3, 2.4.2.4). Catalysed by uridine phosphorylase: upp1, upp2; thymidine phosphorylase: tymp (139222103).
- dTMP => Thymidine. dTMP + H2O <=> Thymidine + Orthophosphate (R01569, EC 3.1.3.89). Catalysed by 5'-deoxynucleotidase: hddc2.
- Thymidine => dTMP. ATP + Thymidine <=> ADP + dTMP (R01567, EC 2.7.1.21). Catalysed by thymidine kinase: tk2, tk1.
- Thymidine <=> Thymine + 2-Deoxy-D-ribose 1-phosphate. Thymidine + Orthophosphate <=> Thymine + 2-Deoxy-D-ribose 1-phosphate (R01570, EC 2.4.2.4). Catalysed by thymidine phosphorylase: tymp.
- dTDP => dTMP. dTDP + H2O <=> dTMP + Orthophosphate (R02092, EC 3.6.1.5). Catalysed by apyrase: entpd3, entpd1.
- dTTP => dTDP. dTTP + H2O <=> dTDP + Orthophosphate (R02095, EC 3.6.1.5). Catalysed by apyrase: entpd3, entpd1.
- dTTP => dTMP. dTTP + H2O <=> dTMP + Diphosphate (R11323, EC 3.6.1.9, 3.6.1.-). Catalysed by ectonucleotide pyrophosphatase/phosphodiesterase family member 1/3: 139215468, enpp1 (139217452); putative bifunctional nucleoside triphosphate pyrophosphatase / methyltransferase: asmtl (139208184).
- UTP => UDP. UTP + H2O <=> UDP + Orthophosphate (R00159, EC 3.6.1.5). Catalysed by apyrase: entpd3, entpd1.
- UTP => UMP. UTP + H2O <=> UMP + Diphosphate (R00662, EC 3.6.1.9, 3.6.1.-). Catalysed by ectonucleotide pyrophosphatase/phosphodiesterase family member 1/3: 139215468, enpp1; putative bifunctional nucleoside triphosphate pyrophosphatase / methyltransferase: asmtl.
- CTP => CMP. CTP + H2O <=> CMP + Diphosphate (R00515, EC 3.6.1.9, 3.6.1.-). Catalysed by ectonucleotide pyrophosphatase/phosphodiesterase family member 1/3: 139215468, enpp1; putative bifunctional nucleoside triphosphate pyrophosphatase / methyltransferase: asmtl.
- Cytidine => CMP. ATP + Cytidine <=> ADP + CMP (R00513, EC 2.7.1.48). Catalysed by uridine kinase: uck2a, 139209317, uckl1b, uck2b, 139217735, uck1.
- Cytidine => CMP. UTP + Cytidine <=> UDP + CMP (R00516). Catalysed by uridine kinase: uck2a, 139209317, uckl1b, uck2b, 139217735, uck1.
- CMP <=> CDP. ATP + CMP <=> ADP + CDP (R00512, EC 2.7.4.14). Catalysed by UMP-CMP kinase: cmpk1.
- CDP => CMP. CDP + H2O <=> CMP + Orthophosphate (R00514, EC 3.6.1.5). Catalysed by apyrase: entpd3, entpd1.
- dCTP => dCMP. dCTP + H2O <=> dCMP + Diphosphate (R01668, EC 3.6.1.12). Catalysed by dCTP diphosphatase: dctpp1 (139199165).
- dCMP => dUMP. dCMP + H2O <=> dUMP + Ammonia (R01663, EC 3.5.4.12). Catalysed by dCMP deaminase: dctd (139225661).
- dCMP => Deoxycytidine. dCMP + H2O <=> Deoxycytidine + Orthophosphate (R01664, EC 3.1.3.89). Catalysed by 5'-deoxynucleotidase: hddc2.
- Deoxycytidine => dCMP. ATP + Deoxycytidine <=> ADP + dCMP (R01666, EC 2.7.1.74). Catalysed by deoxycitidine/deoxyadenosine/deoxyguanosine kinase: dck (139218835), 139224728.
- dCMP <=> dCDP. ATP + dCMP <=> ADP + dCDP (R01665, EC 2.7.4.14). Catalysed by UMP-CMP kinase: cmpk1.
- 2'-Deoxy-5-hydroxymethylcytidine-5'-diphosphate => 2'-Deoxy-5-hydroxymethylcytidine-5'-triphosphate. 2'-Deoxy-5-hydroxymethylcytidine-5'-diphosphate + ATP <=> 2'-Deoxy-5-hydroxymethylcytidine-5'-triphosphate + ADP (R00139, EC 2.7.4.6). Catalysed by nucleoside-diphosphate kinase: nme7, nme3, nme4, 139216530, nme6, 139220004.
- Deoxycytidine => Deoxyuridine. Deoxycytidine + H2O <=> Deoxyuridine + Ammonia (R02485, EC 3.5.4.5). Catalysed by cytidine deaminase: 139221405.
- Cytidine => CMP. GTP + Cytidine <=> GDP + CMP (R00517, EC 2.7.1.48). Catalysed by uridine kinase: uck2a, 139209317, uckl1b, uck2b, 139217735, uck1.
- Cytidine => CMP. dATP + Cytidine <=> dADP + CMP (R01548). Catalysed by uridine kinase: uck2a, 139209317, uckl1b, uck2b, 139217735, uck1.
- Cytidine => Uridine. Cytidine + H2O <=> Uridine + Ammonia (R01878, EC 3.5.4.5). Catalysed by cytidine deaminase: 139221405.
- Cytidine => CMP. dGTP + Cytidine <=> dGDP + CMP (R02091). Catalysed by uridine kinase: uck2a, 139209317, uckl1b, uck2b, 139217735, uck1.
- Cytidine => CMP. dCTP + Cytidine <=> dCDP + CMP (R02371). Catalysed by uridine kinase: uck2a, 139209317, uckl1b, uck2b, 139217735, uck1.
- Cytidine => CMP. dUTP + Cytidine <=> dUDP + CMP (R02372). Catalysed by uridine kinase: uck2a, 139209317, uckl1b, uck2b, 139217735, uck1.
- CTP => CDP. CTP + H2O <=> CDP + Orthophosphate (R00569, EC 3.6.1.5). Catalysed by apyrase: entpd3, entpd1.
- P1,P4-Bis(5'-uridyl) tetraphosphate => UTP. P1,P4-Bis(5'-uridyl) tetraphosphate + H2O <=> UTP + UMP (R00969, EC 3.6.1.17). Catalysed by bis(5'-nucleosidyl)-tetraphosphatase: nudt2 (139216667).
- Pseudouridine => Pseudouridine 5'-phosphate. ATP + Pseudouridine <=> ADP + Pseudouridine 5'-phosphate (R03315, EC 2.7.1.83). Catalysed by pseudouridylate synthase / pseudouridine kinase: 139201552.

[Modules complete in this genome]
- Pyrimidine ribonucleotide biosynthesis, UMP => UDP/UTP,CDP/CTP (M00052)
- Pyrimidine deoxyribonucleotide biosynthesis, UDP => dTTP (M00938)
